A KEGG organism pathway
Organism: Aneurinibacillus soli (Prokaryotes > Bacteria > Bacilli > Aneurinibacillus)
The steps and any description are KEGG's general ones. This genome's genes are matched to them by orthology.

Reaction sequence 1:
1) alpha-D-Glucose => alpha-D-Glucose 6-phosphate. ATP + alpha-D-Glucose <=> ADP + alpha-D-Glucose 6-phosphate (R01786, EC 2.7.1.2). Catalysed by glucokinase: glcK (CB4_03393).
2) alpha-D-Glucose 6-phosphate <=> D-Fructose 6-phosphate (R13199, EC 5.3.1.9). Catalysed by glucose-6-phosphate isomerase: pgiB (CB4_00627).
3) D-Fructose 6-phosphate => D-Fructose 1,6-bisphosphate. ATP + D-Fructose 6-phosphate <=> ADP + D-Fructose 1,6-bisphosphate (R00756, EC 2.7.1.11). Catalysed by 6-phosphofructokinase 1: pfkA (CB4_03392).
4) D-Fructose 1,6-bisphosphate <=> Glycerone phosphate + D-Glyceraldehyde 3-phosphate (R01068, EC 4.1.2.13). Catalysed by fructose-bisphosphate aldolase, class II: fbaA (CB4_00563).
5) Glycerone phosphate <=> D-Glyceraldehyde 3-phosphate. D-Glyceraldehyde 3-phosphate <=> Glycerone phosphate (R01015, EC 5.3.1.1). Catalysed by triosephosphate isomerase (TIM): tpiA (CB4_00774).
6) D-Glyceraldehyde 3-phosphate <=> 3-Phospho-D-glyceroyl phosphate. D-Glyceraldehyde 3-phosphate + Orthophosphate + NAD+ <=> 3-Phospho-D-glyceroyl phosphate + NADH + H+ (R01061, EC 1.2.1.12, 1.2.1.59). Catalysed by glyceraldehyde 3-phosphate dehydrogenase (phosphorylating): gap (CB4_00772); glyceraldehyde-3-phosphate dehydrogenase (NAD(P)+) (phosphorylating): gapB (CB4_03709). Alternatively: D-Glyceraldehyde 3-phosphate + Orthophosphate + NADP+ <=> 3-Phospho-D-glyceroyl phosphate + NADPH + H+ (R01063, EC 1.2.1.59). Catalysed by glyceraldehyde-3-phosphate dehydrogenase (NAD(P)+) (phosphorylating): gapB.
7) 3-Phospho-D-glyceroyl phosphate <=> 3-Phospho-D-glycerate. ATP + 3-Phospho-D-glycerate <=> ADP + 3-Phospho-D-glyceroyl phosphate (R01512, EC 2.7.2.3). Catalysed by phosphoglycerate kinase: pgk (CB4_00773).
8) 3-Phospho-D-glycerate <=> 2-Phospho-D-glycerate. 2-Phospho-D-glycerate <=> 3-Phospho-D-glycerate (R01518, EC 5.4.2.12). Catalysed by 2,3-bisphosphoglycerate-independent phosphoglycerate mutase: gpmI (CB4_00775).
9) 2-Phospho-D-glycerate <=> Phosphoenolpyruvate. 2-Phospho-D-glycerate <=> Phosphoenolpyruvate + H2O (R00658, EC 4.2.1.11). Catalysed by enolase 1/2/3: eno (CB4_00776).
10) Phosphoenolpyruvate => Pyruvate. ATP + Pyruvate <=> ADP + Phosphoenolpyruvate (R00200, EC 2.7.1.40). Catalysed by pyruvate kinase: pyk (CB4_03724).

Reaction sequence 2:
1) Oxaloacetate => Phosphoenolpyruvate. ATP + Oxaloacetate <=> ADP + Phosphoenolpyruvate + CO2 (R00341, EC 4.1.1.49). Catalysed by phosphoenolpyruvate carboxykinase (ATP): pckA (CB4_03625).
2) Phosphoenolpyruvate <=> 2-Phospho-D-glycerate. Reaction R00658 (eno), as in step 9 of reaction sequence 1.
3) 2-Phospho-D-glycerate <=> 3-Phospho-D-glycerate. Reaction R01518 (gpmI), as in step 8 of reaction sequence 1.
4) 3-Phospho-D-glycerate <=> 3-Phospho-D-glyceroyl phosphate. Reaction R01512 (pgk), as in step 7 of reaction sequence 1.
5) 3-Phospho-D-glyceroyl phosphate <=> D-Glyceraldehyde 3-phosphate. Reaction R01061 (gap, gapB), as in step 6 of reaction sequence 1. Alternatively: Reaction R01063 (gapB), as in step 6 of reaction sequence 1.
6) D-Glyceraldehyde 3-phosphate <=> Glycerone phosphate. Reaction R01015 (tpiA), as in step 5 of reaction sequence 1.
7) Glycerone phosphate + D-Glyceraldehyde 3-phosphate <=> D-Fructose 1,6-bisphosphate. Reaction R01068 (fbaA), as in step 4 of reaction sequence 1.
8) D-Fructose 1,6-bisphosphate => D-Fructose 6-phosphate. D-Fructose 1,6-bisphosphate + H2O <=> D-Fructose 6-phosphate + Orthophosphate (R00762, EC 3.1.3.11). Catalysed by fructose-1,6-bisphosphatase II: glpX (CB4_00566).

Reaction sequence 3:
1) Pyruvate + Thiamin diphosphate => 2-(alpha-Hydroxyethyl)thiamine diphosphate. Pyruvate + Thiamin diphosphate <=> 2-(alpha-Hydroxyethyl)thiamine diphosphate + CO2 (R00014, EC 1.2.4.1). Catalysed by pyruvate dehydrogenase E1 component subunit alpha: pdhA_1 (CB4_01304); pyruvate dehydrogenase E1 component subunit beta: pdhB_1 (CB4_01305).
2) 2-(alpha-Hydroxyethyl)thiamine diphosphate + Enzyme N6-(lipoyl)lysine <=> [Dihydrolipoyllysine-residue acetyltransferase] S-acetyldihydrolipoyllysine + Thiamin diphosphate (R03270, EC 1.2.4.1). Catalysed by pyruvate dehydrogenase E1 component subunit alpha: pdhA_1; pyruvate dehydrogenase E1 component subunit beta: pdhB_1.
3) [Dihydrolipoyllysine-residue acetyltransferase] S-acetyldihydrolipoyllysine <=> Acetyl-CoA + Enzyme N6-(dihydrolipoyl)lysine. Acetyl-CoA + Enzyme N6-(dihydrolipoyl)lysine <=> CoA + [Dihydrolipoyllysine-residue acetyltransferase] S-acetyldihydrolipoyllysine (R02569, EC 2.3.1.12). Catalysed by pyruvate dehydrogenase E2 component (dihydrolipoyllysine-residue acetyltransferase): pdhC_1 (CB4_01306).
- Alternative to steps 1-3: Pyruvate => Acetyl-CoA. Pyruvate + CoA + NAD+ <=> Acetyl-CoA + CO2 + NADH + H+ (R00209, EC 1.2.1.104). Catalysed by pyruvate dehydrogenase E1 component subunit alpha: pdhA_1; pyruvate dehydrogenase E1 component subunit beta: pdhB_1; dihydrolipoyl dehydrogenase: lpd (CB4_03318), pdhD_1 (CB4_01307), pdhD_2 (CB4_03995); pyruvate dehydrogenase E2 component (dihydrolipoyllysine-residue acetyltransferase): pdhC_1. Alternatively: 2 Reduced ferredoxin + Acetyl-CoA + CO2 + 2 H+ <=> 2 Oxidized ferredoxin + Pyruvate + CoA (R01196, EC 1.2.7.1, 1.2.7.11). Catalysed by pyruvate ferredoxin oxidoreductase alpha subunit: porA (CB4_03105); pyruvate ferredoxin oxidoreductase gamma subunit: porC (CB4_03106); 2-oxoglutarate/2-oxoacid ferredoxin oxidoreductase subunit alpha: korA (CB4_02993); 2-oxoglutarate/2-oxoacid ferredoxin oxidoreductase subunit beta: korB (CB4_02992).
4) Enzyme N6-(dihydrolipoyl)lysine <=> Enzyme N6-(lipoyl)lysine. Enzyme N6-(dihydrolipoyl)lysine + NAD+ <=> Enzyme N6-(lipoyl)lysine + NADH + H+ (R07618, EC 1.8.1.4). Catalysed by dihydrolipoyl dehydrogenase: lpd, pdhD_1, pdhD_2.

Further reactions:
- beta-D-Glucose => beta-D-Glucose 6-phosphate. ATP + beta-D-Glucose <=> ADP + beta-D-Glucose 6-phosphate (R01600, EC 2.7.1.2). Catalysed by glucokinase: glcK.
- alpha-D-Glucose 6-phosphate <=> beta-D-Glucose 6-phosphate (R02739, EC 5.3.1.9). Catalysed by glucose-6-phosphate isomerase: pgiB.
- alpha-D-Glucose 6-phosphate <=> beta-D-Fructose 6-phosphate (R02740, EC 5.3.1.9). Catalysed by glucose-6-phosphate isomerase: pgiB.
- Pyruvate <=> Phosphoenolpyruvate. ATP + Pyruvate + Orthophosphate <=> AMP + Phosphoenolpyruvate + Diphosphate (R00206, EC 2.7.9.1). Catalysed by pyruvate, orthophosphate dikinase: ppdK (CB4_03019).
- Acetate => Acetyl-CoA. ATP + Acetate + CoA <=> AMP + Diphosphate + Acetyl-CoA (R00235, EC 6.2.1.1). Catalysed by acetyl-CoA synthetase: acsA_1 (CB4_01500), acsA_3 (CB4_03431), acsA_4 (CB4_03502).
- Acetaldehyde <=> Acetate. Acetaldehyde + NAD+ + H2O <=> Acetate + NADH + H+ (R00710, EC 1.2.1.3). Catalysed by aldehyde dehydrogenase (NAD+): gbsA_3 (CB4_03347), alkH (CB4_02047).
- Ethanol <=> Acetaldehyde. Ethanol + NAD+ <=> Acetaldehyde + NADH + H+ (R00754, EC 1.1.1.1). Catalysed by alcohol dehydrogenase: mdh_1 (CB4_02145).
- D-Glucose 1-phosphate <=> alpha-D-Glucose 6-phosphate (R00959, EC 5.4.2.2). Catalysed by phosphoglucomutase: pgcA (CB4_03391).

Compounds on the reference map, across all species:
Pyruvate; Acetyl-CoA; D-Glucose; Acetate; Oxaloacetate; Thiamin diphosphate; Phosphoenolpyruvate; Acetaldehyde; D-Fructose 6-phosphate; D-Glucose 1-phosphate; Glycerone phosphate; D-Glyceraldehyde 3-phosphate; (S)-Lactate; 3-Phospho-D-glycerate; beta-D-Glucose; 3-Phospho-D-glyceroyl phosphate; alpha-D-Glucose; D-Fructose 1,6-bisphosphate; Ethanol; 2-Phospho-D-glycerate; alpha-D-Glucose 6-phosphate; 2,3-Bisphospho-D-glycerate; beta-D-Glucose 6-phosphate; Salicin; 2-(alpha-Hydroxyethyl)thiamine diphosphate; Arbutin; Arbutin 6-phosphate; Salicin 6-phosphate; Enzyme N6-(lipoyl)lysine; Enzyme N6-(dihydrolipoyl)lysine; [Dihydrolipoyllysine-residue acetyltransferase] S-acetyldihydrolipoyllysine

This pathway is Glycolysis / Gluconeogenesis - Aneurinibacillus soli.
KEGG pathway asoc00010
Class: Metabolism > Carbohydrate metabolism

Glycolysis is the process of converting glucose into pyruvate and generating small amounts of ATP (energy) and NADH (reducing power). It is a central pathway that produces important precursor metabolites: six-carbon compounds of glucose-6P and fructose-6P and three-carbon compounds of glycerone-P, glyceraldehyde-3P, glycerate-3P, phosphoenolpyruvate, and pyruvate. Acetyl-CoA, another important precursor metabolite, is produced by oxidative decarboxylation of pyruvate. When the enzyme genes of this pathway are examined in completely sequenced genomes, the reaction steps of three-carbon compounds from glycerone-P to pyruvate form a conserved core module, which is found in almost all organisms and which sometimes contains operon structures in bacterial genomes. Gluconeogenesis is a synthesis pathway of glucose from noncarbohydrate precursors. It is essentially a reversal of glycolysis with minor variations of alternative paths.

Modules complete in this genome:
- Glycolysis, core module involving three-carbon compounds (M00002)
- Gluconeogenesis, oxaloacetate => fructose-6P (M00003)
- Glycolysis (Embden-Meyerhof pathway), glucose => pyruvate (M00001)
- Pyruvate oxidation, pyruvate => acetyl-CoA (M00307)

Related pathways:
- Citrate cycle (TCA cycle); Pentose phosphate pathway; Starch and sucrose metabolism; Pyruvate metabolism; Propanoate metabolism; Carbon fixation by Calvin cycle
